L-homocysteine biosynthesis in Plantibacter flavus

Class: Amino-acid biosynthesis. Proteins placed by automatic annotation (unreviewed entries).

Sub-pathway: L-homocysteine from S-adenosyl-L-homocysteine
Step 1 of 1: adenosylhomocysteinase (EC 3.13.2.1). Genes: ahcY (EDD42_2496, A0A3N2C4I1)
  S-adenosyl-L-homocysteine + H2O = L-homocysteine + adenosine [RHEA:21708]
